Central Metabolism in Defluviimonas alba cai42
Subsystem of EMBL GEMs Defluviimonas alba cai42, a genome-scale metabolic model of Defluviimonas alba cai42. It holds 7 reactions and 7 genes.
The model file names no subsystems; reactions are grouped by the subsystem or pathway that their identifiers have in BiGG, VMH, KEGG or MetaCyc, so a group may be only a fragment of its pathway.

1. Glycerol-3-phosphate dehydrogenase (FAD) (G3PD), EC 1.1.99.5
   FAD + Glycerol 3-phosphate => Dihydroxyacetone phosphate + FADH2  (cytosol)
   Genes: WP_066817977.1

2. Gamma-hydroxybutyrate dehydrogenase (NADPH) (GHBDHy), EC 1.1.1.-, 1.1.1.
   H+ + NADPH + Succinic semialdehyde <=> Gamma-hydroxybutyrate + NADP+  (cytosol)

3. 3-oxoacid CoA-transferase (Succinyl-CoA: 4-hydroxybutanoate) (OCOAT3r)
   Gamma-hydroxybutyrate + Succinyl-CoA <=> Succinate + 4-Hydroxybutanoyl-CoA  (cytosol)
   Genes: WP_066819372.1

4. Inositol 2-dehydrogenase (INS2D), EC 1.1.1.18
   Myo-Inositol + NAD+ => H+ + NADH + 2-Inosose  (cytosol)
   Genes: WP_066815111.1

5. 3-oxoacid CoA-transferase (Succinyl-CoA: acetoacetate) (OCOAT1), EC 2.8.3.5
   Acetoacetate + Succinyl-CoA => Acetoacetyl-CoA + Succinate  (cytosol)
   Genes: WP_066815344.1 or WP_066819372.1 or (WP_066815343.1 and WP_066815344.1)

6. Pyruvate,phosphate dikinase. (PPDK), EC 2.7.9.1
   ATP + Phosphate + Pyruvate => AMP + H+ + Phosphoenolpyruvate + Diphosphate  (cytosol)
   Genes: WP_066813982.1

7. Vinylacetyl-CoA Delta-isomerase (VACOAI), EC 5.3.3.3
   Vinylacetyl-CoA <=> Crotonoyl-CoA  (cytosol)
   Genes: WP_066808784.1

Genes: WP_066817977.1, WP_066815111.1, WP_066815344.1, WP_066819372.1, WP_066815343.1, WP_066813982.1, WP_066808784.1